# Enzyme classification > EC_3 hydrolases

Organism: Actinidia chinensis
Source: MapMan bin assignment (PLAZA 5.0)

Enzyme classification > EC_3 hydrolases > EC_3.1 hydrolase acting on ester bond (40):
Actinidia00309, Actinidia00891, Actinidia01123, Actinidia01152, Actinidia01924, Actinidia01925, Actinidia02057, Actinidia02165, Actinidia02909, Actinidia04765, Actinidia05055, Actinidia07420, Actinidia10846, Actinidia14395, Actinidia14501, Actinidia14901, Actinidia15775, Actinidia15776, Actinidia17019, Actinidia17142, Actinidia17797, Actinidia19774, Actinidia20339, Actinidia21131, Actinidia21132,
Actinidia24650, Actinidia26062, Actinidia27359, Actinidia28734, Actinidia30279, Actinidia31507, Actinidia31508, Actinidia32971, Actinidia33451, Actinidia33501, Actinidia33796, Actinidia37058, Actinidia37472, Actinidia38959, Actinidia39202

Enzyme classification > EC_3 hydrolases > EC_3.2 glycosylase (203):
Actinidia00558, Actinidia00619, Actinidia01222, Actinidia01756, Actinidia01763, Actinidia02107, Actinidia02452, Actinidia02517, Actinidia02525, Actinidia02686, Actinidia02874, Actinidia02947, Actinidia03090, Actinidia03326, Actinidia03496, Actinidia03948, Actinidia03949, Actinidia03951, Actinidia04267, Actinidia04268, Actinidia04272, Actinidia04372, Actinidia04384, Actinidia04411, Actinidia05067,
Actinidia05068, Actinidia06135, Actinidia06379, Actinidia06615, Actinidia06872, Actinidia06929, Actinidia07250, Actinidia07452, Actinidia07521, Actinidia07541, Actinidia07700, Actinidia07701, Actinidia07799, Actinidia07890, Actinidia08084, Actinidia08156, Actinidia08161, Actinidia08396, Actinidia08397, Actinidia08560, Actinidia08579, Actinidia09070, Actinidia09370, Actinidia09401, Actinidia09456,
Actinidia09771, Actinidia09984, Actinidia10049, Actinidia11185, Actinidia11428, Actinidia11429, Actinidia11668, Actinidia11845, Actinidia11856, Actinidia12820, Actinidia12829, Actinidia13242, Actinidia13379, Actinidia13385, Actinidia13386, Actinidia13500, Actinidia13501, Actinidia13879, Actinidia14032, Actinidia14163, Actinidia14276, Actinidia15016, Actinidia15058, Actinidia15229, Actinidia15368,
Actinidia15781, Actinidia15783, Actinidia15790, Actinidia15792, Actinidia16371, Actinidia16372, Actinidia16710, Actinidia16889, Actinidia17511, Actinidia17804, Actinidia17805, Actinidia17818, Actinidia17939, Actinidia18418, Actinidia18662, Actinidia19648, Actinidia21052, Actinidia21338, Actinidia21365, Actinidia21435, Actinidia21769, Actinidia21971, Actinidia22094, Actinidia22148, Actinidia22727,
Actinidia22962, Actinidia22963, Actinidia23094, Actinidia23772, Actinidia23897, Actinidia24217, Actinidia24345, Actinidia25008, Actinidia25009, Actinidia25096, Actinidia25145, Actinidia25624, Actinidia25727, Actinidia25824, Actinidia26326, Actinidia26618, Actinidia26619, Actinidia27140, Actinidia27279, Actinidia27280, Actinidia27300, Actinidia27613, Actinidia27791, Actinidia27899, Actinidia28322,
Actinidia28354, Actinidia28623, Actinidia28641, Actinidia28962, Actinidia28999, Actinidia29227, Actinidia29432, Actinidia29672, Actinidia29826, Actinidia29926, Actinidia29986, Actinidia30241, Actinidia30335, Actinidia30407, Actinidia30430, Actinidia30504, Actinidia30539, Actinidia30564, Actinidia30728, Actinidia31070, Actinidia31484, Actinidia31616, Actinidia31694, Actinidia31695, Actinidia31696,
Actinidia31698, Actinidia32275, Actinidia32277, Actinidia32296, Actinidia32328, Actinidia32329, Actinidia32330, Actinidia32331, Actinidia32332, Actinidia32617, Actinidia32646, Actinidia32782, Actinidia32833, Actinidia33275, Actinidia33391, Actinidia33513, Actinidia33643, Actinidia33695, Actinidia33807, Actinidia33878, Actinidia34406, Actinidia34448, Actinidia34657, Actinidia35304, Actinidia35503,
Actinidia35662, Actinidia35754, Actinidia36244, Actinidia36639, Actinidia36640, Actinidia36859, Actinidia37694, Actinidia37790, Actinidia37889, Actinidia38009, Actinidia38139, Actinidia38140, Actinidia38347, Actinidia38757, Actinidia38830, Actinidia39196, Actinidia39247, Actinidia39248, Actinidia39250, Actinidia39251, Actinidia39252, Actinidia39578, Actinidia39604, Actinidia39638, Actinidia39774,
Actinidia40364, Actinidia40365, Actinidia40486

Enzyme classification > EC_3 hydrolases > EC_3.3 hydrolase acting on ether bond (2):
- Actinidia16204
- Actinidia35839

Enzyme classification > EC_3 hydrolases > EC_3.4 hydrolase acting on peptide bond (peptidase) (32):
- Actinidia11123
- Actinidia01368
- Actinidia35655
- Actinidia39658
- Actinidia21904
- Actinidia19162
- Actinidia15379
- Actinidia27206
- Actinidia13601
- Actinidia29776
- Actinidia26339
- Actinidia07643
- Actinidia27515
- Actinidia10985
- Actinidia08118
- Actinidia23636
- Actinidia12027
- Actinidia02180
- Actinidia12028
- Actinidia11142
- Actinidia39511
- Actinidia30010
- Actinidia10970
- Actinidia01078
- Actinidia24979
- Actinidia10967
- Actinidia04495
- Actinidia09998
- Actinidia11124
- Actinidia07399
- Actinidia28661
- Actinidia16209

Enzyme classification > EC_3 hydrolases > EC_3.5 hydrolase acting on carbon-nitrogen bond, other than peptide bond (4):
- Actinidia03203
- Actinidia20581
- Actinidia24587
- Actinidia28040

Enzyme classification > EC_3 hydrolases > EC_3.6 hydrolase acting on acid anhydride (29):
- Actinidia00661
- Actinidia04105
- Actinidia04856
- Actinidia06753
- Actinidia07434
- Actinidia09448
- Actinidia12275
- Actinidia18377
- Actinidia19526
- Actinidia22098
- Actinidia22439
- Actinidia23362
- Actinidia23782
- Actinidia23787
- Actinidia23822
- Actinidia24123
- Actinidia26403
- Actinidia30021
- Actinidia32493
- Actinidia33087
- Actinidia33910
- Actinidia34514
- Actinidia34550
- Actinidia35016
- Actinidia35917
- Actinidia37393
- Actinidia37851
- Actinidia38625
- Actinidia39573

Identifier: 50.3
Parent bin: Enzyme classification
Child terms with annotated genes: Enzyme classification > EC_3 hydrolases > EC_3.1 hydrolase acting on ester bond (40); Enzyme classification > EC_3 hydrolases > EC_3.2 glycosylase (203); Enzyme classification > EC_3 hydrolases > EC_3.3 hydrolase acting on ether bond (2); Enzyme classification > EC_3 hydrolases > EC_3.4 hydrolase acting on peptide bond (peptidase) (32); Enzyme classification > EC_3 hydrolases > EC_3.5 hydrolase acting on carbon-nitrogen bond, other than peptide bond (4); Enzyme classification > EC_3 hydrolases > EC_3.6 hydrolase acting on acid anhydride (29)
